L-arabinose degradation via L-ribulose in Planosporangium mesophilum

Class: Carbohydrate degradation. Proteins placed by automatic annotation (unreviewed entries).

Sub-pathway: D-xylulose 5-phosphate from L-arabinose (bacterial route)
Step 1 of 3: L-arabinose isomerase (EC 5.3.1.4). Genes: araA (Pme01_55950, A0A8J3X6R7)
  beta-L-arabinopyranose = L-ribulose [RHEA:14821]
Step 2 of 3: ribulokinase (EC 2.7.1.16). Genes: araB (Pme01_55930, A0A8J3TI01)
  L-ribulose + ATP = L-ribulose 5-phosphate + ADP + H(+) [RHEA:22072]
  D-ribulose + ATP = D-ribulose 5-phosphate + ADP + H(+) [RHEA:17601]
